One subsystem of 16bestgem Ascophyllum nodosum MALE, a genome-scale metabolic model of Ascophyllum nodosum: 5 reactions and 21 genes.

1. Carbon-dioxide:L-glutamine amido-ligase (ADP-forming,
   2 ATP + L-glutamine + hydrogencarbonate + H2O -> L-glutamate + carbamoyl phosphate + 2 ADP + phosphate + 2 H+  (cytosol)
   Genes: (A_nodosum_M_contig642_42_10) or (A_nodosum_M_contig77_42_2) or (A_nodosum_M_contig46_36_1) or (A_nodosum_M_contig37_24_2) or (A_nodosum_M_contig369_13_1 and A_nodosum_M_contig4812_11_1 and A_nodosum_M_contig1346_35_1 and A_nodosum_M_contig662_25_2 and A_nodosum_M_contig3605_6_1 and A_nodosum_M_contig280_1_1 and A_nodosum_M_contig1346_32_1 and A_nodosum_M_contig1181_26_2 and A_nodosum_M_contig3605_3_1 and A_nodosum_M_contig1346_34_1) or (A_nodosum_M_contig7190_3_1) or (A_nodosum_M_contig7190_2_1) or (A_nodosum_M_contig7190_5_1) or (A_nodosum_M_contig7190_4_1) or (A_nodosum_M_contig7190_1_1)

2. Carbamoyl-phosphate:L-aspartate carbamoyltransferase
   L-aspartate + carbamoyl phosphate <-> H+ + N-carbamoyl-L-aspartate + phosphate  (cytosol)
   Genes: (A_nodosum_M_contig642_42_10) or (A_nodosum_M_contig37_24_2) or (A_nodosum_M_contig7190_2_1) or (A_nodosum_M_contig7190_5_1) or (A_nodosum_M_contig7190_3_1) or (A_nodosum_M_contig7190_4_1) or (A_nodosum_M_contig7190_1_1)

3. (S)-Dihydroorotate amidohydrolase
   (S)-dihydroorotate + H2O <-> H+ + N-carbamoyl-L-aspartate  (cytosol)
   Genes: (A_nodosum_M_contig642_42_10) or (A_nodosum_M_contig174_5_2) or (A_nodosum_M_contig37_24_2) or (A_nodosum_M_contig7190_5_1) or (A_nodosum_M_contig7190_3_1) or (A_nodosum_M_contig7190_2_1) or (A_nodosum_M_contig7190_4_1) or (A_nodosum_M_contig7190_1_1)

4. Orotidine-5'-phosphate:pyrophosphate phosphoribosyltransferase
   orotidine 5'-phosphate + diphosphate <-> 5-phospho-α-D-ribose 1-diphosphate + orotate  (cytosol)
   Genes: A_nodosum_M_contig120_33_3

5. Orotidine-5'-phosphate carboxy-lyase
   H+ + orotidine 5'-phosphate -> CO2 + UMP  (cytosol)
   Genes: A_nodosum_M_contig120_33_3

Subsystem: UMP biosynthesis III